One subsystem of Chlorella Ohadii GEM (fayazsoleymani/c_ohadii_GEM), a genome-scale metabolic model of Chlorella ohadii: 78 reactions.

1. SLIME reaction
   palmitate => FA 16:0 chain + fatty acid backbone  (cytoplasm)

2. SLIME reaction [lipid pseudoreaction - chain]
   FA 16:0 chain + FA 16:1(7Z) chain + FA 16:2(7Z,10Z) chain + FA 16:3(7Z,10Z,13Z) chain + FA 16:3(4Z,7Z,10Z) chain + FA 16:4(4Z,7Z,10Z,13Z) chain + FA 18:0 chain + FA 18:1(9Z) chain + FA 18:2(9Z,12Z) chain + FA 18:3(9Z,12Z,15Z) chain + FA 18:3(5Z,9Z,12Z) chain + FA 18:4(5Z,9Z,12Z,15Z) chain + FA 16:1(3E) chain => Lipid chain  (cytoplasm)

3. SLIME reaction [merge]
   Lipid backbone + Lipid chain => Lipid  (cytoplasm)

4. SLIME reaction [lipid pseudoreaction - backbone]
   CDP-DG backbone + DG backbone + DGDG backbone + fatty acid backbone + LPA backbone + MGDG backbone + PA backbone + PE backbone + PG backbone + PGP backbone + PI backbone + SQDG backbone => Lipid backbone  (cytoplasm)

5. SLIME reaction
   stearate => FA 18:0 chain + fatty acid backbone  (cytoplasm)

6. SLIME reaction
   oleate => FA 18:1(9Z) chain + fatty acid backbone  (cytoplasm)

7. SLIME reaction
   [GP1005] LPA(18:0/0:0), prokaryotic => FA 18:0 chain + LPA backbone  (cytoplasm)

8. SLIME reaction
   [GP1005] LPA(18:0/0:0), eukaryotic => FA 18:0 chain + LPA backbone  (cytoplasm)

9. SLIME reaction
   [GP1005] LPA(18:1(9Z)/0:0), prokaryotic => FA 18:1(9Z) chain + LPA backbone  (cytoplasm)

10. SLIME reaction
   [GP1005] LPA(18:1(9Z)/0:0), eukaryotic => FA 18:1(9Z) chain + LPA backbone  (cytoplasm)

11. SLIME reaction
   [GP1001] PA(16:0/16:0), prokaryotic => 2 FA 16:0 chain + PA backbone  (cytoplasm)

12. SLIME reaction
   PA backbone + PA backbone + PA backbone => PA backbone  (cytoplasm)

13. SLIME reaction
   [GP1001] PA(16:0/18:0), prokaryotic => FA 16:0 chain + FA 18:0 chain + PA backbone  (cytoplasm)

14. SLIME reaction
   [GP1001] PA(18:1(9Z)/16:0), prokaryotic => FA 16:0 chain + FA 18:1(9Z) chain + PA backbone  (cytoplasm)

15. SLIME reaction
   [GP1001] PA(18:0/18:1(9Z)) => FA 18:0 chain + FA 18:1(9Z) chain + PA backbone  (cytoplasm)

16. SLIME reaction
   [GP1001] PA(18:1(9Z)/18:1(9Z)) => 2 FA 18:1(9Z) chain + PA backbone  (cytoplasm)

17. SLIME reaction
   [GL0201] DG(16:0/16:0), prokaryotic => 2 FA 16:0 chain + DG backbone  (cytoplasm)

18. SLIME reaction
   DG backbone + DG backbone + DG backbone => DG backbone  (cytoplasm)

19. SLIME reaction
   [GL0201] DG(18:1(9Z)/16:0), prokaryotic => FA 16:0 chain + FA 18:1(9Z) chain + DG backbone  (cytoplasm)

20. SLIME reaction
   [GL0201] DG(18:0/16:0), prokaryotic => FA 16:0 chain + FA 18:0 chain + DG backbone  (cytoplasm)

21. SLIME reaction
   [GL0201] DG(18:0/18:1(9Z)) => FA 18:0 chain + FA 18:1(9Z) chain + DG backbone  (cytoplasm)

22. SLIME reaction
   [GL0201] DG(18:1(9Z)/18:1(9Z)) => 2 FA 18:1(9Z) chain + DG backbone  (cytoplasm)

23. SLIME reaction
   [GL0501] MGDG(18:1(9Z)/16:0), prokaryotic => FA 16:0 chain + FA 18:1(9Z) chain + MGDG C34 backbone  (cytoplasm)

24. SLIME reaction
   MGDG C34 backbone => MGDG backbone  (cytoplasm)

25. SLIME reaction
   [GL0501] MGDG(18:0/16:0), prokaryotic => FA 16:0 chain + FA 18:0 chain + MGDG C34 backbone  (cytoplasm)

26. SLIME reaction
   [GL0501] MGDG(18:1(9Z)/16:1(7Z)), prokaryotic => FA 16:1(7Z) chain + FA 18:1(9Z) chain + MGDG C34 backbone  (cytoplasm)

27. SLIME reaction
   [GL0501] MGDG(18:2(9Z,12Z)/16:1(7Z)), prokaryotic => FA 16:1(7Z) chain + FA 18:2(9Z,12Z) chain + MGDG C34 backbone  (cytoplasm)

28. SLIME reaction
   [GL0501] MGDG(18:1(9Z)/16:2(7Z,10Z)), prokaryotic => FA 16:2(7Z,10Z) chain + FA 18:1(9Z) chain + MGDG C34 backbone  (cytoplasm)

29. SLIME reaction
   [GL0501] MGDG(18:2(9Z,12Z)/16:2(7Z,10Z)), prokaryotic => FA 16:2(7Z,10Z) chain + FA 18:2(9Z,12Z) chain + MGDG C34 backbone  (cytoplasm)

30. SLIME reaction
   [GL0501] MGDG(18:3(9Z,12Z,15Z)/16:2(7Z,10Z)), prokaryotic => FA 16:2(7Z,10Z) chain + FA 18:3(9Z,12Z,15Z) chain + MGDG C34 backbone  (cytoplasm)

31. SLIME reaction
   [GL0501] MGDG(18:2(9Z,12Z)/16:3(7Z,10Z,13Z)), prokaryotic => FA 16:3(7Z,10Z,13Z) chain + FA 18:2(9Z,12Z) chain + MGDG C34 backbone  (cytoplasm)

32. SLIME reaction
   [GL0501] MGDG(18:3(9Z,12Z,15Z)/16:3(7Z,10Z,13Z)), prokaryotic => FA 16:3(7Z,10Z,13Z) chain + FA 18:3(9Z,12Z,15Z) chain + MGDG C34 backbone  (cytoplasm)

33. SLIME reaction
   [GL0501] MGDG(18:2(9Z,12Z)/16:3(4Z,7Z,10Z)), prokaryotic => FA 16:3(4Z,7Z,10Z) chain + FA 18:2(9Z,12Z) chain + MGDG C34 backbone  (cytoplasm)

34. SLIME reaction
   [GL0501] MGDG(18:3(9Z,12Z,15Z)/16:4(4Z,7Z,10Z,13Z)), prokaryotic => FA 16:4(4Z,7Z,10Z,13Z) chain + FA 18:3(9Z,12Z,15Z) chain + MGDG C34 backbone  (cytoplasm)

35. SLIME reaction
   [GL0501] MGDG(18:2(9Z,12Z)/16:4(4Z,7Z,10Z,13Z)), prokaryotic => FA 16:4(4Z,7Z,10Z,13Z) chain + FA 18:2(9Z,12Z) chain + MGDG C34 backbone  (cytoplasm)

36. SLIME reaction
   [GL0501] MGDG(18:3(9Z,12Z,15Z)/16:1(7Z)), prokaryotic => FA 16:1(7Z) chain + FA 18:3(9Z,12Z,15Z) chain + MGDG C34 backbone  (cytoplasm)

37. SLIME reaction
   [GL0501] MGDG(18:1(9Z)/16:3(7Z,10Z,13Z)), prokaryotic => FA 16:3(7Z,10Z,13Z) chain + FA 18:1(9Z) chain + MGDG C34 backbone  (cytoplasm)

38. SLIME reaction
   [GL0501] MGDG(18:1(9Z)/16:4(4Z,7Z,10Z,13Z)), prokaryotic => FA 16:4(4Z,7Z,10Z,13Z) chain + FA 18:1(9Z) chain + MGDG C34 backbone  (cytoplasm)

39. SLIME reaction
   [GL0501] MGDG(18:1(9Z)/16:3(4Z,7Z,10Z)), prokaryotic => FA 16:3(4Z,7Z,10Z) chain + FA 18:1(9Z) chain + MGDG C34 backbone  (cytoplasm)

40. SLIME reaction
   [GL0501] DGDG(18:1(9Z)/16:0), prokaryotic => FA 16:0 chain + FA 18:1(9Z) chain + DGDG C34 backbone  (cytoplasm)

41. SLIME reaction
   DGDG C34 backbone => DGDG backbone  (cytoplasm)

42. SLIME reaction
   [GL0501] DGDG(18:2(9Z,12Z)/16:0), prokaryotic => FA 16:0 chain + FA 18:2(9Z,12Z) chain + DGDG C34 backbone  (cytoplasm)

43. SLIME reaction
   [GL0501] DGDG(18:3(9Z,12Z,15Z)/16:0), prokaryotic => FA 16:0 chain + FA 18:3(9Z,12Z,15Z) chain + DGDG C34 backbone  (cytoplasm)

44. SLIME reaction
   [GL0501] DGDG(18:0/16:0), prokaryotic => FA 16:0 chain + FA 18:0 chain + DGDG C34 backbone  (cytoplasm)

45. SLIME reaction
   [GL0501] DGDG(18:1(9Z)/16:1(7Z)), prokaryotic => FA 16:1(7Z) chain + FA 18:1(9Z) chain + DGDG C34 backbone  (cytoplasm)

46. SLIME reaction
   [GL0501] DGDG(18:2(9Z,12Z)/16:1(7Z)), prokaryotic => FA 16:1(7Z) chain + FA 18:2(9Z,12Z) chain + DGDG C34 backbone  (cytoplasm)

47. SLIME reaction
   [GL0501] DGDG(18:1(9Z)/16:2(7Z,10Z)), prokaryotic => FA 16:2(7Z,10Z) chain + FA 18:1(9Z) chain + DGDG C34 backbone  (cytoplasm)

48. SLIME reaction
   [GL0501] DGDG(18:1(9Z)/16:3(7Z,10Z,13Z)), prokaryotic => FA 16:3(7Z,10Z,13Z) chain + FA 18:1(9Z) chain + DGDG C34 backbone  (cytoplasm)

49. SLIME reaction
   [GL0501] DGDG(18:2(9Z,12Z)/16:2(7Z,10Z)), prokaryotic => FA 16:2(7Z,10Z) chain + FA 18:2(9Z,12Z) chain + DGDG C34 backbone  (cytoplasm)

50. SLIME reaction
   [GL0501] DGDG(18:3(9Z,12Z,15Z)/16:1(7Z)), prokaryotic => FA 16:1(7Z) chain + FA 18:3(9Z,12Z,15Z) chain + DGDG C34 backbone  (cytoplasm)

51. SLIME reaction
   [GL0501] DGDG(18:2(9Z,12Z)/16:3(7Z,10Z,13Z)), prokaryotic => FA 16:3(7Z,10Z,13Z) chain + FA 18:2(9Z,12Z) chain + DGDG C34 backbone  (cytoplasm)

52. SLIME reaction
   [GL0501] DGDG(18:3(9Z,12Z,15Z)/16:2(7Z,10Z)), prokaryotic => FA 16:2(7Z,10Z) chain + FA 18:3(9Z,12Z,15Z) chain + DGDG C34 backbone  (cytoplasm)

53. SLIME reaction
   [GL0501] DGDG(18:2(9Z,12Z)/16:4(4Z,7Z,10Z,13Z)), prokaryotic => FA 16:4(4Z,7Z,10Z,13Z) chain + FA 18:2(9Z,12Z) chain + DGDG C34 backbone  (cytoplasm)

54. SLIME reaction
   [GL0501] DGDG(18:3(9Z,12Z,15Z)/16:3(7Z,10Z,13Z)), prokaryotic => FA 16:3(7Z,10Z,13Z) chain + FA 18:3(9Z,12Z,15Z) chain + DGDG C34 backbone  (cytoplasm)

55. SLIME reaction
   [GL0501] DGDG(18:3(9Z,12Z,15Z)/16:4(4Z,7Z,10Z,13Z)), prokaryotic => FA 16:4(4Z,7Z,10Z,13Z) chain + FA 18:3(9Z,12Z,15Z) chain + DGDG C34 backbone  (cytoplasm)

56. SLIME reaction
   [GP1301] CDP-DG(18:1(9Z)/16:0), prokaryotic => FA 16:0 chain + FA 18:1(9Z) chain + CDP-DG backbone  (cytoplasm)

57. SLIME reaction
   [GP0501] PGP(18:1(9Z)/16:0), prokaryotic => FA 16:0 chain + FA 18:1(9Z) chain + PGP backbone  (cytoplasm)

58. SLIME reaction
   [GP0401] PG(18:1(9Z)/16:0), prokaryotic => FA 16:0 chain + FA 18:1(9Z) chain + PG backbone  (cytoplasm)

59. SLIME reaction
   PG backbone (PG34-backbone[cy]) => PG backbone (PG-backbone[cy])  (cytoplasm)

60. SLIME reaction
   [GP0401] PG(18:2(9Z,12Z)/16:0), prokaryotic => FA 16:0 chain + FA 18:2(9Z,12Z) chain + PG backbone  (cytoplasm)

61. SLIME reaction
   [GP0401] PG(18:3(9Z,12Z,15Z)/16:0), prokaryotic => FA 16:0 chain + FA 18:3(9Z,12Z,15Z) chain + PG backbone  (cytoplasm)

62. SLIME reaction
   [GP0401] PG(18:2(9Z,12Z)/16:1(3E)), prokaryotic => FA 18:2(9Z,12Z) chain + PG backbone + FA 16:1(3E) chain  (cytoplasm)

63. SLIME reaction
   [GP0401] PG(18:3(9Z,12Z,15Z)/16:1(3E)), prokaryotic => FA 18:3(9Z,12Z,15Z) chain + PG backbone + FA 16:1(3E) chain  (cytoplasm)

64. SLIME reaction
   [GL0501] SQDG(16:0/16:0), prokaryotic => 2 FA 16:0 chain + SQDG backbone  (cytoplasm)

65. SLIME reaction
   SQDG backbone + SQDG backbone => SQDG backbone  (cytoplasm)

66. SLIME reaction
   [GL0501] SQDG(18:1(9Z)/16:0), prokaryotic => FA 16:0 chain + FA 18:1(9Z) chain + SQDG backbone  (cytoplasm)

67. SLIME reaction
   [GL0501] SQDG(18:2(9Z,12Z)/16:0), prokaryotic => FA 16:0 chain + FA 18:2(9Z,12Z) chain + SQDG backbone  (cytoplasm)

68. SLIME reaction
   [GL0501] SQDG(18:3(9Z,12Z,15Z)/16:0), prokaryotic => FA 16:0 chain + FA 18:3(9Z,12Z,15Z) chain + SQDG backbone  (cytoplasm)

69. SLIME reaction
   [GP0601] PI(18:1(9Z)/16:0) => FA 16:0 chain + FA 18:1(9Z) chain + PI backbone  (cytoplasm)

70. SLIME reaction
   [GP0201] PE(18:0/18:1(9Z)) => FA 18:0 chain + FA 18:1(9Z) chain + PE backbone  (cytoplasm)

71. SLIME reaction
   PE backbone (PE36-backbone[cy]) => PE backbone (PE-backbone[cy])  (cytoplasm)

72. SLIME reaction
   [GP0201] PE(18:0/18:2(9Z,12Z)) => FA 18:0 chain + FA 18:2(9Z,12Z) chain + PE backbone  (cytoplasm)

73. SLIME reaction
   [GP0201] PE(18:1(9Z)/18:1(9Z)) => 2 FA 18:1(9Z) chain + PE backbone  (cytoplasm)

74. SLIME reaction
   [GP0201] PE(18:0/18:3(5Z,9Z,12Z)) => FA 18:0 chain + FA 18:3(5Z,9Z,12Z) chain + PE backbone  (cytoplasm)

75. SLIME reaction
   [GP0201] PE(18:0/18:3(9Z,12Z,15Z)) => FA 18:0 chain + FA 18:3(9Z,12Z,15Z) chain + PE backbone  (cytoplasm)

76. SLIME reaction
   [GP0201] PE(18:1(9Z)/18:2(9Z,12Z)) => FA 18:1(9Z) chain + FA 18:2(9Z,12Z) chain + PE backbone  (cytoplasm)

77. SLIME reaction
   [GP0201] PE(18:0/18:4(5Z,9Z,12Z,15Z)) => FA 18:0 chain + FA 18:4(5Z,9Z,12Z,15Z) chain + PE backbone  (cytoplasm)

78. SLIME reaction
   [GP0201] PE(18:1(9Z)/18:3(5Z,9Z,12Z)) => FA 18:1(9Z) chain + FA 18:3(5Z,9Z,12Z) chain + PE backbone  (cytoplasm)

Subsystem: SLIME pseudo reaction